Organism: Halomonas daqiaonensis. Proteins placed by automatic annotation (unreviewed entries).

Sub-pathway: N(2)-acetyl-L-ornithine from L-glutamate
Step 1 of 4: amino-acid N-acetyltransferase (EC 2.3.1.1). Genes: argA (SAMN04488129_1078, A0A1H7MKV8)
  L-glutamate + acetyl-CoA = N-acetyl-L-glutamate + CoA + H(+) [RHEA:24292]
Step 1 of 4: amino-acid N-acetyltransferase (EC 2.3.1.1); glutamate N-acetyltransferase (EC 2.3.1.35). Genes: argJ (SAMN04488129_103124, A0A1H7IJN6)
  L-glutamate + acetyl-CoA = N-acetyl-L-glutamate + CoA + H(+) [RHEA:24292]
  N(2)-acetyl-L-ornithine + L-glutamate = N-acetyl-L-glutamate + L-ornithine [RHEA:15349]
Step 2 of 4: acetylglutamate kinase (EC 2.7.2.8). Genes: argB (SAMN04488129_109103, A0A1H7PPE0)
  N-acetyl-L-glutamate + ATP = N-acetyl-L-glutamyl 5-phosphate + ADP [RHEA:14629]
Step 3 of 4: N-acetyl-gamma-glutamyl-phosphate reductase (EC 1.2.1.38). Genes: argC (SAMN04488129_10877, A0A1H7NQ89)
  N-acetyl-L-glutamate 5-semialdehyde + phosphate + NADP(+) = N-acetyl-L-glutamyl 5-phosphate + NADPH + H(+) [RHEA:21588]
Step 4 of 4: acetylornithine transaminase (EC 2.6.1.11). Genes: argD (SAMN04488129_11150, A0A1H7QVH6)
  N(2)-acetyl-L-ornithine + 2-oxoglutarate = N-acetyl-L-glutamate 5-semialdehyde + L-glutamate [RHEA:18049]

Sub-pathway: carbamoyl phosphate from bicarbonate
Step 1 of 1: carbamoyl-phosphate synthase (glutamine-hydrolyzing) (EC 6.3.5.5). Genes: carA (SAMN04488129_12225, A0A1H7UYD2)
  hydrogencarbonate + L-glutamine + 2 ATP + H2O = carbamoyl phosphate + L-glutamate + 2 ADP + phosphate + 2 H(+) [RHEA:18633]
  L-glutamine + H2O = L-glutamate + NH4(+) [RHEA:15889]
Step 1 of 1: carbamoyl-phosphate synthase (glutamine-hydrolyzing) (EC 6.3.5.5); carbamoyl-phosphate synthase (ammonia) (EC 6.3.4.16). Genes: carB (SAMN04488129_12226, A0A1H7UZB7)
  hydrogencarbonate + L-glutamine + 2 ATP + H2O = carbamoyl phosphate + L-glutamate + 2 ADP + phosphate + 2 H(+) [RHEA:18633]
  hydrogencarbonate + NH4(+) + 2 ATP = carbamoyl phosphate + 2 ADP + phosphate + 2 H(+) [RHEA:18029]

Sub-pathway: L-arginine from L-ornithine and carbamoyl phosphate
Step 2 of 3: argininosuccinate synthase (EC 6.3.4.5). Genes: argG (SAMN04488129_11099, A0A1H7QG74)
  L-citrulline + L-aspartate + ATP = 2-(N(omega)-L-arginino)succinate + AMP + diphosphate + H(+) [RHEA:10932]
Step 3 of 3: argininosuccinate lyase (EC 4.3.2.1). Genes: argH (SAMN04488129_11358, A0A1H7RVR5)
  2-(N(omega)-L-arginino)succinate = fumarate + L-arginine [RHEA:24020]

Pathway: L-arginine biosynthesis (amino-acid biosynthesis) in Halomonas daqiaonensis.
